Organism: Thermaerobacter marianensis DSM 12885, genome GCF_000184705.1 (Clostridia); 4 of 5 orthologous groups of one pathway present.

- XapA, Purine nucleoside phosphorylase (COG0005; EC 2.4.2.1): TMAR_RS14180 (WP_042501538.1, 274 aa)
- Apt, Adenine/guanine phosphoribosyltransferases (COG0503; EC 2.4.2.7): TMAR_RS00520 (WP_013494521.1, 271 aa), TMAR_RS06055 (WP_013495606.1, 214 aa)
- HptA, Hypoxanthine-guanine phosphoribosyltransferase (COG0634; EC 2.4.2.8): TMAR_RS01765 (WP_013494762.1, 205 aa)
- Hpt1, Hypoxanthine phosphoribosyltransferase (COG2236; EC  2.4.2.8;EC 2.4.2.22): TMAR_RS03150 (WP_148235664.1, 161 aa)
Not found in this genome: DeoD (COG0813)

Pathway or system: Purine salvage.
